Organism: Dictyostelium discoideum

Inferred computationally, by protein orthology, from the curated human pathway; names of forms and residue numbers follow that pathway's proteins.

Steps in order:

(1) RAC1 and CDC42 activate PAK3
RAC1:GTP [plasma membrane] + PAK3 dimer [cytosol] -> PAK3 (pakC) [cytosol] + CDC42:GTP,RAC1:GTP:PAK3 [plasma membrane]
Where:
  RAC1:GTP = complex of GTP, RAC1 (rac1A)
  PAK3 dimer = complex of 2 PAK3 (pakC)
  CDC42:GTP,RAC1:GTP:PAK3 = complex of RAC1:GTP, PAK3 (pakC)
References, PMID: 10975528, 10470034, 11804587, 8107774, 9535855, 19513348, 7559638
Follows, from another pathway: Activation of RAC1 by the PXN:CRK complex
Followed by: step 4

(2) RAC1 and CDC42 activate PAK1
RAC1:GTP [plasma membrane] + PAK1 dimer [cytosol] -> RAC1:GTP,CDC42:GTP:PAK1 [plasma membrane] + Homologues of PAK1 [cytosol]
Where:
  PAK1 dimer = complex of 2 Homologues of PAK1
  Homologues of PAK1 = any of PAK1 (pakA), PAK1 (pakD), PAK1 (pakC), PAK1 (pakB)
  RAC1:GTP,CDC42:GTP:PAK1 = complex of RAC1:GTP, Homologues of PAK1
References, PMID: 10496324, 11804587, 12488490, 12189515, 9705280, 15548136
Followed by: step 4

(3) RAC1 and CDC42 activate PAK2
RAC1:GTP [plasma membrane] + PAK2 dimer [cytosol] -> CDC42:GTP,RAC1:GTP:PAK2 [plasma membrane] + Homologues of PAK2 [cytosol]
Where:
  PAK2 dimer = complex of 2 Homologues of PAK2
  Homologues of PAK2 = any of PAK2 (pakA), PAK2 (pakD), PAK2 (pakC), PAK2 (pakB)
  CDC42:GTP,RAC1:GTP:PAK2 = complex of RAC1:GTP, Homologues of PAK2
References, PMID: 10975528, 10470034, 11804587, 8107774, 9535855, 19513348, 7559638
Follows, from another pathway: Activation of RAC1 by the PXN:CRK complex
Followed by: step 4

(4) Autophosphorylation of PAK1,2,3
CDC42:GTP,RAC1:GTP:PAK1,PAK2,PAK3 [plasma membrane] + 2 ATP [cytosol] -> 3 RAC1:GTP [plasma membrane] + p-S,T-PAK1,2,3 [cytosol] + 2 ADP [cytosol]
Catalyst: CDC42:GTP,RAC1:GTP:PAK1,PAK2,PAK3 [plasma membrane], protein serine/threonine kinase activity (EC 2.7.11.-)
Where:
  CDC42:GTP,RAC1:GTP:PAK1,PAK2,PAK3 = any of RAC1:GTP,CDC42:GTP:PAK1, CDC42:GTP,RAC1:GTP:PAK2, CDC42:GTP,RAC1:GTP:PAK3
  p-S,T-PAK1,2,3 = any of Homologues of p-S144,T423-PAK1, Homologues of p-S141,T402-PAK2, p-S154,T436-PAK3 (pakC)
  Homologues of p-S144,T423-PAK1 = any of p-S144,T423-PAK1 (pakA), p-S144,T423-PAK1 (pakD), p-S144,T423-PAK1 (pakC), p-S144,T423-PAK1 (pakB)
  p-S144,T423-PAK1 (pakA): with O-phospho-L-serine at 144, O-phospho-L-threonine at 423
  p-S144,T423-PAK1 (pakD): with O-phospho-L-serine at 144, O-phospho-L-threonine at 423
  p-S144,T423-PAK1 (pakC): with O-phospho-L-serine at 144, O-phospho-L-threonine at 423
  p-S144,T423-PAK1 (pakB): with O-phospho-L-serine at 144, O-phospho-L-threonine at 423
  Homologues of p-S141,T402-PAK2 = any of p-S141,T402-PAK2 (pakA), p-S141,T402-PAK2 (pakD), p-S141,T402-PAK2 (pakC), p-S141,T402-PAK2 (pakB)
  p-S141,T402-PAK2 (pakA): with O-phospho-L-serine at 141, O-phospho-L-threonine at 402
  p-S141,T402-PAK2 (pakD): with O-phospho-L-serine at 141, O-phospho-L-threonine at 402
  p-S141,T402-PAK2 (pakC): with O-phospho-L-serine at 141, O-phospho-L-threonine at 402
  p-S141,T402-PAK2 (pakB): with O-phospho-L-serine at 141, O-phospho-L-threonine at 402
  p-S154,T436-PAK3 (pakC): with O-phospho-L-serine at 154, O-phospho-L-threonine at 436
References, PMID: 16204230, 10975528, 21098037, 11278486, 11804587
Followed by: step 5, step 6
Leads on, in another pathway, to: PAK1,2,3 phosphorylates MAPK6,4

(5) PAK2 phosphorylates myosin regulatory light chain (MRLC)
Smooth muscle/non-muscle myosin II + ATP -> p-T19-MRLC-Smooth muscle/non-muscle myosin II + ADP
Location: cytosol
Catalyst: Homologues of p-S141,T402-PAK2, protein serine/threonine kinase activity (EC 2.7.11.-)
Where:
  Smooth muscle/non-muscle myosin II = complex of 2 MYL6 (mlcE), 2 Smooth muscle/non-muscle myosin 2 heavy chains, 2 mlcR
  Smooth muscle/non-muscle myosin 2 heavy chains = any of MYH10 (mhcA), MYH14 (mhcA), MYH9 (mhcA), MYH11 (mhcA)
  p-T19-MRLC-Smooth muscle/non-muscle myosin II = complex of 2 MYL6 (mlcE), 2 phospho-mlcR, 2 Smooth muscle/non-muscle myosin 2 heavy chains
  phospho-mlcR: with O-phospho-L-threonine at 19
References, PMID: 10047984, 10639334

(6) PAK1 phosphorylates LIMK1
LIMK1 (DDB_G0271402) + ATP -> p-T508-LIMK1 (DDB_G0271402) + ADP
Location: cytosol
Catalyst: Homologues of p-S144,T423-PAK1, protein serine/threonine kinase activity (EC 2.7.11.-)
Where:
  p-T508-LIMK1 (DDB_G0271402): with O-phospho-L-threonine at 508
References, PMID: 10559936, 11276226

Genes (9): DDB_G0271402, mhcA, mlcE, mlcR, pakA, pakB, pakC, pakD, rac1A

These steps make up the pathway: RHO GTPases activate PAKs
Reactome R-DDI-5627123

Parent pathway: RHO GTPase Effectors

References, PMID: 16204230, 10975528, 10470034, 21098037, 11278486, 11804587, 8107774, 9535855, 19513348, 22340718, 7559638